Pseudarthrobacter sp. Y6
========================

Carbohydrate-active enzymes of this genome, by CAZy family (locus or protein name [GenBank protein]).
Taxonomy ID: 3418422
Lineage: cellular organisms; Bacteria; Bacillati; Actinomycetota; Actinomycetes; Micrococcales; Micrococcaceae; Pseudarthrobacter; unclassified Pseudarthrobacter
Glycoside Hydrolases (GH) in 52 proteins; GlycosylTransferases (GT) in 39 proteins; Polysaccharide Lyases (PL) in 1 proteins; Carbohydrate Esterases (CE) in 3 proteins; Carbohydrate-Binding Modules (CBM) in 10 proteins

GH1 (2): ACQCSW_17855 [XSS03718.1]; ACQCSW_15465 [XSS03290.1]
GH2 (1): ACQCSW_15905 [XSS03369.1]
GH3 (2): ACQCSW_06955 [XSS06016.1]; ACQCSW_03450 [XSS04771.1]
GH4 (1): ACQCSW_06915 [XSS05390.1]
GH13 (8): ACQCSW_05535 [XSS05146.1]; ACQCSW_04585 (TreS) [XSS04976.1]; ACQCSW_15825 [XSS03357.1]; ACQCSW_06870 (TreY) [XSS05381.1]; ACQCSW_04620 [XSS04980.1]; ACQCSW_02635 [XSS04627.1]; ACQCSW_04580 [XSS04975.1]; ACQCSW_03235 [XSS04732.1]
GH15 (3): ACQCSW_11790 [XSS02628.1]; ACQCSW_20120 [XSS04132.1]; ACQCSW_17845 [XSS03716.1]
GH16 (3): ACQCSW_00870 [XSS04311.1]; ACQCSW_00060 (fragment) [XSS04157.1]; ACQCSW_00895 [XSS04316.1]
GH20 (1): ACQCSW_01655 [XSS04453.1]
GH25 (1): ACQCSW_07975 [XSS05587.1]
GH26 (3): ACQCSW_04675 [XSS04989.1]; ACQCSW_19800 (fragment) [XSS04070.1]; ACQCSW_19795 (fragment) [XSS04069.1]
GH30+GH43 (1): ACQCSW_02075 [XSS04524.1]
GH32 (1): ACQCSW_16330 [XSS03444.1]
GH35 (2): ACQCSW_01600 [XSS04443.1]; ACQCSW_02140 [XSS04534.1]
GH36 (1): ACQCSW_17735 [XSS03697.1]
GH38 (1): ACQCSW_04900 [XSS05030.1]
GH51 (1): ACQCSW_02600 [XSS04621.1]
GH63 (1): ACQCSW_05360 [XSS05114.1]
GH65 (1): ACQCSW_02860 [XSS04667.1]
GH76 (1): ACQCSW_03920 [XSS04857.1]
GH77 (1): ACQCSW_02615 (MalQ) [XSS04623.1]
GH130 (1): ACQCSW_20130 [XSS04134.1]
GH154 (1): ACQCSW_01515 [XSS04429.1]
GH176 (3): ACQCSW_11685 [XSS02612.1]; ACQCSW_03725 [XSS04819.1]; ACQCSW_05365 [XSS05115.1]
GH184 (2): ACQCSW_07315 [XSS05464.1]; ACQCSW_20410 [XSS06171.1]
GHnc (2): ACQCSW_04195 [XSS04907.1]; ACQCSW_15180 [XSS03236.1]
GHnc+CBM50 (1): ACQCSW_05260 [XSS05095.1]
GT1 (1): ACQCSW_04960 [XSS05041.1]
GT2 (16): ACQCSW_01130 [XSS04357.1]; ACQCSW_07905 [XSS05574.1]; ACQCSW_07965 [XSS05585.1]; ACQCSW_10875 [XSS02465.1]; ACQCSW_00915 [XSS04320.1]; ACQCSW_04685 [XSS04991.1]; ACQCSW_19965 [XSS04102.1]; ACQCSW_00910 [XSS04319.1]; ACQCSW_00800 (fragment) [XSS04300.1]; ACQCSW_07945 [XSS05581.1]; ACQCSW_18950 [XSS03918.1]; ACQCSW_00790 [XSS04298.1]; ACQCSW_02930 (fragment) [XSS04681.1]; ACQCSW_19115 [XSS03949.1]; ACQCSW_08320 [XSS05651.1]; ACQCSW_00905 [XSS04318.1]
GT4 (10): ACQCSW_14565 [XSS03123.1]; ACQCSW_11075 (GlgA) [XSS02503.1]; ACQCSW_06905 (MshA) [XSS05388.1]; ACQCSW_10450 [XSS02385.1]; ACQCSW_07990 [XSS05590.1]; ACQCSW_03720 [XSS04818.1]; ACQCSW_06160 [XSS05256.1]; ACQCSW_16680 [XSS03502.1]; ACQCSW_16670 [XSS03500.1]; ACQCSW_04155 [XSS04900.1]
GT20 (1): ACQCSW_04645 [XSS04985.1]
GT26 (1): ACQCSW_08315 [XSS05650.1]
GT28 (1): ACQCSW_13415 (MurG) [XSS02913.1]
GT35 (1): ACQCSW_04575 (GlgP) [XSS04974.1]
GT39 (1): ACQCSW_15215 [XSS03243.1]
GT51 (2): ACQCSW_18055 [XSS03754.1]; ACQCSW_17770 [XSS03704.1]
GT87 (1): ACQCSW_19590 (fragment) [XSS06120.1]
GT119 (2): ACQCSW_01195 [XSS04370.1]; ACQCSW_13420 (FtsW) [XSS02914.1]
GTnc (2): ACQCSW_15270 [XSS03253.1]; ACQCSW_00875 [XSS04312.1]
PL8 (1): ACQCSW_01570 [XSS04437.1]
CE9 (1): ACQCSW_19630 [XSS04038.1]
CE14 (2): ACQCSW_07680 [XSS05529.1]; ACQCSW_06610 (McA) [XSS05336.1]
CBM48+GH13 (4): ACQCSW_04560 (GlgX) [XSS05993.1]; ACQCSW_04590 [XSS04977.1]; ACQCSW_06875 (TreZ) [XSS05382.1]; ACQCSW_06865 (GlgX) [XSS05380.1]
CBM50 (3): ACQCSW_15980 [XSS03382.1]; ACQCSW_14075 [XSS06081.1]; ACQCSW_07840 [XSS05561.1]
CBM50+CBM50 (1): ACQCSW_20295 [XSS06148.1]
CBM50+CBM50+CBM50+GH23 (1): ACQCSW_13490 [XSS02927.1]